Ubiquinone biosynthesis: orthologous groups in bacteria and archaea

Protein families (COGs) that take part:

- UbiC (COG3161): Chorismate lyase; EC 4.1.3.40. Reaction: chorismate = 4-hydroxybenzoate + pyruvate. Category: Coenzyme transport and metabolism. Found in 546 of 2296 genomes (most in Gammaproteobacteria 269, Betaproteobacteria 120, Cyanobacteriota 73, Euryarchaeota 32). PDB 1FW9
- UbiA (COG0382): 4-hydroxybenzoate polyprenyltransferase; EC 2.5.1.39. Reaction: an all-trans-polyprenyl diphosphate + 4-hydroxybenzoate = a 4-hydroxy-3-(all-trans-polyprenyl)benzoate + diphosphate. Category: Coenzyme transport and metabolism. Found in 1722 of 2296 genomes (most in Gammaproteobacteria 313, Alphaproteobacteria 292, Actinomycetota 167, Bacteroidota 167). PMID:28830929. PDB 4OD4
- UbiD (COG0043): 3-polyprenyl-4-hydroxybenzoate decarboxylase catalytic subunit; EC 4.1.1.98. Reaction: a 4-hydroxy-3-(all-trans-polyprenyl)benzoate + H(+) = a 2-(all-trans-polyprenyl)phenol + CO2. Category: Coenzyme transport and metabolism. Found in 1098 of 2296 genomes (most in Gammaproteobacteria 262, Betaproteobacteria 135, Alphaproteobacteria 101, Cyanobacteriota 72). PMID:28057757. PDB 2IDB
- UbiX (COG0163): 3-polyprenyl-4-hydroxybenzoate decarboxylase partner subunit; EC 2.5.1.129. Reaction: dimethylallyl phosphate + FMNH2 = prenylated FMNH2 + phosphate. Category: Coenzyme transport and metabolism. Found in 1070 of 2296 genomes (most in Gammaproteobacteria 262, Betaproteobacteria 132, Alphaproteobacteria 101, Cyanobacteriota 72). PMID:28754323;26083743. PDB 1SBZ
- UbiH (COG0654): 2-polyprenyl-6-methoxyphenol hydroxylase; EC 1.14.13.240. Reaction: a 2-(all-trans-polyprenyl)phenol + NADPH + O2 + H(+) = a 3-(all-trans-polyprenyl)benzene-1,2-diol + NADP(+) + H2O. Category: Coenzyme transport and metabolism. Found in 1361 of 2296 genomes (most in Gammaproteobacteria 313, Alphaproteobacteria 292, Actinomycetota 183, Betaproteobacteria 155). PDB 1BF3
- AarF (COG0661): Probable protein kinase of UbiI. Category: Coenzyme transport and metabolism. Found in 1608 of 2296 genomes (most in Gammaproteobacteria 310, Alphaproteobacteria 289, Actinomycetota 191, Betaproteobacteria 157). PDB 4PED
- UbiG (COG2227): 2-polyprenyl-6-hydroxyphenol methylase; EC 2.1.1.222. Reaction: a 3-(all-trans-polyprenyl)benzene-1,2-diol + S-adenosyl-L-methionine = a 2-methoxy-6-(all-trans-polyprenyl)phenol + S-adenosyl-L-homocysteine + H(+). Category: Coenzyme transport and metabolism. Found in 1954 of 2296 genomes (most in Gammaproteobacteria 316, Alphaproteobacteria 295, Actinomycetota 219, Bacteroidota 175). PDB 1BHJ
- COQ7 (COG2941): Demethoxyubiquinone hydroxylase; EC 1.14.99.60. Reaction: a 5-methoxy-2-methyl-3-(all-trans-polyprenyl)benzene-1,4-diol + AH2 + O2 = a 3-demethylubiquinol + A + H2O. Category: Coenzyme transport and metabolism. Found in 384 of 2296 genomes (most in Betaproteobacteria 133, Gammaproteobacteria 130, Alphaproteobacteria 107, Myxococcota 5)
- COQ4 (COG5031): Ubiquinone biosynthesis protein COQ4; EC 4.1.1.130. Reaction: a 4-hydroxy-3-methoxy-5-(all-trans-polyprenyl)benzoate + H(+) = a 2-methoxy-6-(all-trans-polyprenyl)phenol + CO2. Category: Coenzyme transport and metabolism. Found in 126 of 2296 genomes (most in Cyanobacteriota 43, Alphaproteobacteria 31, Bacteroidota 24, Myxococcota 11)
